A6HUB2
Organism: Rattus norvegicus (translated from human by orthology)
Evidence: text mining, prediction, high-throughput screens or automatic expansion of pathway diagrams; not curated as such by hand
Identifier: A6HUB2

Text-mined or predicted regulation:
- Transcription factors without a cited paper, each regulates transcription of A6HUB2: E2f4 [HOCOMOCO, PAZAR, DoRothEA confidence C]; Ets1, Hnf4a, Prdm14 [PAZAR, DoRothEA confidence D]; Gata2 [JASPAR, PAZAR, DoRothEA confidence C]; Lef1, Otx2, Prdm1 [ReMap, DoRothEA confidence D]